Propanoate metabolism - Paracrocinitomix mangrovi
KEGG pathway crm00640
Organism: Paracrocinitomix mangrovi (Prokaryotes > Bacteria > Bacteroidota > Paracrocinitomix)
Derived from the reference map by orthology, which does not show that the pathway is active here.
Class: Metabolism > Carbohydrate metabolism

[Propanoyl-CoA metabolism, propanoyl-CoA => succinyl-CoA (module M00741, partly present)]
Step 1: Propanoyl-CoA => (S)-Methylmalonyl-CoA. ATP + Propanoyl-CoA + HCO3- <=> ADP + Orthophosphate + (S)-Methylmalonyl-CoA (R01859, EC 6.4.1.3). Catalysed by propionyl-CoA carboxylase beta subunit: K6119_13395.
Step 2: (S)-Methylmalonyl-CoA <=> (R)-Methylmalonyl-CoA. (R)-Methylmalonyl-CoA <=> (S)-Methylmalonyl-CoA (R02765, EC 5.1.99.1). Catalysed by methylmalonyl-CoA/ethylmalonyl-CoA epimerase: mce (K6119_11605).
Step 3: (R)-Methylmalonyl-CoA <=> Succinyl-CoA (R00833, EC 5.4.99.2). Catalysed by methylmalonyl-CoA mutase: scpA (K6119_18240), K6119_18245.

[Further reactions]
(Z)-But-2-ene-1,2,3-tricarboxylate <=> (2S,3R)-3-Hydroxybutane-1,2,3-tricarboxylate. (2S,3R)-3-Hydroxybutane-1,2,3-tricarboxylate <=> (Z)-But-2-ene-1,2,3-tricarboxylate + H2O (R04425, EC 4.2.1.99). Catalysed by aconitate hydratase A / 2-methylisocitrate dehydratase: K6119_03700.
Propanoyl-CoA <=> Propionyladenylate. Propionyladenylate + CoA <=> AMP + Propanoyl-CoA (R00926, EC 6.2.1.1, 6.2.1.17). Catalysed by acetyl-CoA synthetase: acs (K6119_16685); propionyl-CoA synthetase: K6119_16680.
Propionyladenylate <=> Propanoate. ATP + Propanoate <=> Diphosphate + Propionyladenylate (R01354, EC 6.2.1.1, 6.2.1.17). Catalysed by acetyl-CoA synthetase: acs; propionyl-CoA synthetase: K6119_16680.
Thiamin diphosphate + 2-Oxobutanoate => 2-(alpha-Hydroxypropyl)thiamine diphosphate. 2-Oxobutanoate + Thiamin diphosphate <=> 2-(alpha-Hydroxypropyl)thiamine diphosphate + CO2 (R10996, EC 1.2.4.4). Catalysed by 2-oxoisovalerate dehydrogenase E1 component: K6119_00135, K6119_16545.
2-(alpha-Hydroxypropyl)thiamine diphosphate + Enzyme N6-(lipoyl)lysine <=> Enzyme N6-(S-propyldihydrolipoyl)lysine + Thiamin diphosphate (R10997, EC 1.2.4.4). Catalysed by 2-oxoisovalerate dehydrogenase E1 component: K6119_00135, K6119_16545.
Enzyme N6-(dihydrolipoyl)lysine => Enzyme N6-(lipoyl)lysine. Enzyme N6-(dihydrolipoyl)lysine + NAD+ <=> Enzyme N6-(lipoyl)lysine + NADH + H+ (R07618, EC 1.8.1.4). Catalysed by dihydrolipoyl dehydrogenase: K6119_00205, lpdA (K6119_00985), lpdA (K6119_05920).
Acetyl-CoA => Malonyl-CoA. ATP + Acetyl-CoA + HCO3- <=> ADP + Orthophosphate + Malonyl-CoA (R00742, EC 6.4.1.2). Catalysed by acetyl-CoA carboxylase, biotin carboxylase subunit: K6119_03745, accC (K6119_14055); acetyl-CoA carboxylase carboxyl transferase subunit alpha: K6119_02875; acetyl-CoA carboxylase carboxyl transferase subunit beta: accD (K6119_18835); acetyl-CoA carboxylase biotin carboxyl carrier protein: accB (K6119_14045).
Succinate <=> Succinyl-CoA. ATP + Succinate + CoA <=> ADP + Orthophosphate + Succinyl-CoA (R00405, EC 6.2.1.5). Catalysed by succinyl-CoA synthetase alpha subunit: sucD (K6119_01680); succinyl-CoA synthetase beta subunit: sucC (K6119_03495).

[Compounds on the reference map, across all species]
Acetyl-CoA; Oxaloacetate; Succinate; Thiamin diphosphate; Malonyl-CoA; Succinyl-CoA; beta-Alanine; Propanoyl-CoA; 2-Oxobutanoate; Glycerone phosphate; Propanoate; (S)-Lactate; 3-Oxopropanoate; (S)-Lactaldehyde; Propanal; Acrylic acid; Methylglyoxal; Propane-1,2-diol; (S)-Methylmalonyl-CoA; Propynoate; Lactoyl-CoA; Propenoyl-CoA; 3-Hydroxypropanoate; (R)-Methylmalonyl-CoA; Methylmalonate; 2-Methylcitrate; beta-Alanyl-CoA; Propanoyl phosphate; (Z)-But-2-ene-1,2,3-tricarboxylate; (2S,3R)-3-Hydroxybutane-1,2,3-tricarboxylate; Hydroxyacetone; 3-Hydroxypropionyl-CoA; Propane-1-ol; Propionyladenylate; 2-Hydroxybutanoic acid; 3-Oxopropionyl-CoA; (S)-Methylmalonate semialdehyde; Enzyme N6-(lipoyl)lysine; Enzyme N6-(dihydrolipoyl)lysine; 2-(alpha-Hydroxypropyl)thiamine diphosphate; Enzyme N6-(S-propyldihydrolipoyl)lysine; 2-Methyl-trans-aconitate

[Related pathways]
Glycolysis / Gluconeogenesis; Citrate cycle (TCA cycle); Glycine, serine and threonine metabolism; Cysteine and methionine metabolism; Valine, leucine and isoleucine degradation; beta-Alanine metabolism; Pyruvate metabolism; Pantothenate and CoA biosynthesis
